Lipoprotein biosynthesis (signal peptide cleavage) in Microbispora bryophytorum

Class: Protein modification. Proteins placed by automatic annotation (unreviewed entries).

Other members. Genes: lspA (GCM10011574_30440, A0A8H9LGL1)
